Pentose and glucuronate interconversion in Melioribacter roseus P3M-2

Class: Carbohydrate metabolism. Proteins placed by automatic annotation (unreviewed entries).

Member: glucuronate isomerase (EC 5.3.1.12). Genes: uxaC (MROS_2327, I6YYC5)
  D-glucuronate = D-fructuronate [RHEA:13049]
  aldehydo-D-galacturonate = keto-D-tagaturonate [RHEA:27702]
Member: mannonate dehydratase (EC 4.2.1.8). Genes: uxuA (MROS_2845, I6ZAA9)
  D-mannonate = 2-dehydro-3-deoxy-D-gluconate + H2O [RHEA:20097]
